Protoheme biosynthesis in Psychrobacillus psychrotolerans

Class: Porphyrin-containing compound metabolism. Proteins placed by automatic annotation (unreviewed entries).

Member: coproporphyrinogen III oxidase (coproporphyrin-forming) (EC 1.3.3.15). Genes: SAMN05421670_3699 (A0A1I6AX23)
  coproporphyrinogen III + 3 O2 = coproporphyrin III + 3 H2O2 [RHEA:43436]
Member: coproporphyrin ferrochelatase (EC 4.99.1.9). Genes: cpfC (SAMN05421670_0278, A0A1I6B9F1)
  Fe-coproporphyrin III + 2 H(+) = coproporphyrin III + Fe(2+) [RHEA:49572]
